Organism: Asparagus officinalis
Source: MapMan bin assignment (PLAZA 5.0)

Genes assigned to this bin (1):
- evm.TU.AsparagusV1_01.3129.V1.1

MapMan bin: Carbohydrate metabolism > mannose metabolism > phosphomannomutase
Identifier: 3.6.2
Parent bin: Carbohydrate metabolism > mannose metabolism
